KANSL3: predicted functional interactions
Reactome functional interaction network. Organism: Homo sapiens.

KANSL3 has a predicted functional interaction (classifier score) with CXXC1 (0.88), ELF2 (0.88), FOXK2 (0.88), MED10 (0.90), SETD1B (0.88).